A KEGG organism pathway
Organism: Mycobacterium tuberculosis H37Rv (Prokaryotes > Bacteria > Actinomycetota > Mycobacterium)
Genes are placed on KEGG's reference pathway by orthology. The organism may not use every step.

Reactions:
* trans-Cinnamate => cis-3-(3-Carboxyethenyl)-3,5-cyclohexadiene-1,2-diol. trans-Cinnamate + Oxygen + NADH + H+ <=> cis-3-(3-Carboxyethenyl)-3,5-cyclohexadiene-1,2-diol + NAD+ (R06783, EC 1.14.12.19). Catalysed by 3-phenylpropionate/trans-cinnamate dioxygenase ferredoxin reductase component: Rv1869c.
* 2-Hydroxy-2,4-pentadienoate => 4-Hydroxy-2-oxopentanoate. 2-Hydroxy-2,4-pentadienoate + H2O <=> 4-Hydroxy-2-oxopentanoate (R02601, EC 4.2.1.80). Catalysed by 2-keto-4-pentenoate hydratase: hsaE (Rv3536c).
* 4-Hydroxy-2-oxopentanoate => Acetaldehyde. Acetaldehyde + Pyruvate <=> 4-Hydroxy-2-oxopentanoate (R00750, EC 4.1.3.39). Catalysed by 4-hydroxy 2-oxovalerate aldolase: mhpE (Rv3469c), hsaF (Rv3534c).
* Acetaldehyde <=> Acetyl-CoA. Acetaldehyde + CoA + NAD+ <=> Acetyl-CoA + NADH + H+ (R00228, EC 1.2.1.10). Catalysed by acetaldehyde dehydrogenase: hsaG (Rv3535c).
* 5-Carboxy-2-pentenoyl-CoA => (3S)-3-Hydroxyadipyl-CoA. 5-Carboxy-2-pentenoyl-CoA + H2O <=> (3S)-3-Hydroxyadipyl-CoA (R06942, EC 4.2.1.17). Catalysed by enoyl-CoA hydratase: echA8 (Rv1070c), echA14 (Rv2486), echA12 (Rv1472), echA17 (Rv3039c).
* (3S)-3-Hydroxyadipyl-CoA => 3-Oxoadipyl-CoA. (3S)-3-Hydroxyadipyl-CoA + NAD+ <=> 3-Oxoadipyl-CoA + NADH + H+ (R06941, EC 1.1.1.157). Catalysed by 3-hydroxybutyryl-CoA dehydrogenase: fadB3 (Rv1715), fadB2 (Rv0468).
* Phenylpropanoate => cis-3-(Carboxy-ethyl)-3,5-cyclo-hexadiene-1,2-diol. Phenylpropanoate + Oxygen + NADH + H+ <=> cis-3-(Carboxy-ethyl)-3,5-cyclo-hexadiene-1,2-diol + NAD+ (R06782, EC 1.14.12.19). Catalysed by 3-phenylpropionate/trans-cinnamate dioxygenase ferredoxin reductase component: Rv1869c.
* Phenylpyruvate <=> L-Phenylalanine. L-Phenylalanine + 2-Oxoglutarate <=> Phenylpyruvate + L-Glutamate (R00694, EC 2.6.1.9). Catalysed by histidinol-phosphate aminotransferase: hisC1 (Rv1600), hisC2 (Rv3772).
* 2-Phenylacetamide => Phenylacetic acid. 2-Phenylacetamide + H2O <=> Phenylacetic acid + Ammonia (R02540, EC 3.5.1.4). Catalysed by amidase: amiD (Rv3375), amiB2 (Rv1263), amiA2 (Rv2363), amiC (Rv2888c), Rv3175.
* L-Phenylalanine => 2-Phenylacetamide. L-Phenylalanine + Oxygen <=> 2-Phenylacetamide + CO2 (R00698, EC 1.11.1.21). Catalysed by catalase-peroxidase: katG (Rv1908c).
* Phenethylamine <=> Phenylacetaldehyde. Phenethylamine + Oxygen + H2O <=> Phenylacetaldehyde + Ammonia + Hydrogen peroxide (R02613, EC 1.4.3.4). Catalysed by monoamine oxidase: aofH (Rv3170).

This pathway is Phenylalanine metabolism - Mycobacterium tuberculosis H37Rv.
KEGG pathway mtu00360
Class: Metabolism > Amino acid metabolism
